Organism: Atlantibacter hermannii NBRC 105704. Proteins placed by automatic annotation (unreviewed entries).

Sub-pathway: propanoate from L-threonine
Step 1 of 4: threonine ammonia-lyase (EC 4.3.1.19); L-serine ammonia-lyase (EC 4.3.1.17). Genes: tdcB (EH105704_05_00970, H5V283)
  L-threonine = 2-oxobutanoate + NH4(+) [RHEA:22108]
  L-serine = pyruvate + NH4(+) [RHEA:19169]
Step 4 of 4: propionate kinase (EC 2.7.2.15). Genes: tdcD (EH105704_05_00990, H5V285)
  propanoate + ATP = propanoyl phosphate + ADP [RHEA:23148]

Pathway: L-threonine degradation via propanoate pathway (amino-acid degradation) in Atlantibacter hermannii NBRC 105704.
